Organism: Bradyrhizobium nanningense. Proteins placed by automatic annotation (unreviewed entries).

Sub-pathway: protoheme from protoporphyrin-IX
Step 1 of 1: protoporphyrin ferrochelatase (EC 4.98.1.1); coproporphyrin ferrochelatase (EC 4.99.1.9). Genes: hemH (XH99_30970, A0A4Q0RWG1)
  heme b + 2 H(+) = protoporphyrin IX + Fe(2+) [RHEA:22584]
  Fe-coproporphyrin III + 2 H(+) = coproporphyrin III + Fe(2+) [RHEA:49572]

Pathway: protoheme biosynthesis (porphyrin-containing compound metabolism) in Bradyrhizobium nanningense.
